Glutathione biosynthesis in Vibrio albus

Class: Sulfur metabolism. Proteins placed by automatic annotation (unreviewed entries).

Sub-pathway: glutathione from L-cysteine and L-glutamate
Step 1 of 2: glutamate--cysteine ligase (EC 6.3.2.2). Genes: gshA (DI392_17160, A0A2U3B5T7)
  L-cysteine + L-glutamate + ATP = gamma-L-glutamyl-L-cysteine + ADP + phosphate + H(+) [RHEA:13285]
Step 2 of 2: glutathione synthase (EC 6.3.2.3). Genes: gshB (DI392_17325, A0A2U3B5R8), gshB (DI392_15810, A0A2U3B6X0)
  gamma-L-glutamyl-L-cysteine + glycine + ATP = glutathione + ADP + phosphate + H(+) [RHEA:13557]
